# Exopolysaccharide biosynthesis - Hujiaoplasma nucleasis
KEGG pathway tbk00543
Organism: Hujiaoplasma nucleasis (Prokaryotes > Bacteria > Mycoplasmatota > Hujiaoplasma)
Projected from a reference pathway through KEGG orthologs, so not all of it need apply to this organism.
Class: Metabolism > Glycan biosynthesis and metabolism

[Genes]
  HF295_02445: serine acetyltransferase [K00640; EC 2.3.1.30]
